Pathway: Phenylalanine, tyrosine and tryptophan biosynthesis - Riemerella columbina
KEGG pathway rcl00400
Organism: Riemerella columbina (Prokaryotes > Bacteria > Bacteroidota > Riemerella)
Derived from the reference map by orthology, which does not show that the pathway is active here.
Class: Metabolism > Amino acid metabolism

Tryptophan biosynthesis, chorismate => tryptophan (module M00023, complete in this genome)
1) Chorismate => Anthranilate. Chorismate + Ammonia <=> Anthranilate + Pyruvate + H2O (R00985, EC 4.1.3.27). Catalysed by anthranilate synthase component I: NYR17_05990; anthranilate synthase component II: NYR17_05985. Alternatively: Chorismate + L-Glutamine <=> Anthranilate + Pyruvate + L-Glutamate (R00986, EC 4.1.3.27). Catalysed by anthranilate synthase component I: NYR17_05990; anthranilate synthase component II: NYR17_05985.
2) Anthranilate <=> N-(5-Phospho-D-ribosyl)anthranilate. N-(5-Phospho-D-ribosyl)anthranilate + Diphosphate <=> Anthranilate + 5-Phospho-alpha-D-ribose 1-diphosphate (R01073, EC 2.4.2.18). Catalysed by anthranilate phosphoribosyltransferase: trpD (NYR17_05980).
3) N-(5-Phospho-D-ribosyl)anthranilate <=> 1-(2-Carboxyphenylamino)-1-deoxy-D-ribulose 5-phosphate (R03509, EC 5.3.1.24). Catalysed by phosphoribosylanthranilate isomerase: NYR17_05970.
4) 1-(2-Carboxyphenylamino)-1-deoxy-D-ribulose 5-phosphate <=> Indoleglycerol phosphate. 1-(2-Carboxyphenylamino)-1-deoxy-D-ribulose 5-phosphate <=> Indoleglycerol phosphate + CO2 + H2O (R03508, EC 4.1.1.48). Catalysed by indole-3-glycerol phosphate synthase: trpC (NYR17_05975).
5) Indoleglycerol phosphate <=> L-Tryptophan. L-Serine + Indoleglycerol phosphate <=> L-Tryptophan + D-Glyceraldehyde 3-phosphate + H2O (R02722, EC 4.2.1.20). Catalysed by tryptophan synthase alpha chain: trpA (NYR17_05945); tryptophan synthase beta chain: trpB (NYR17_05955).

Shikimate pathway, phosphoenolpyruvate + erythrose-4P => chorismate (module M00022, partly present)
1) Phosphoenolpyruvate + D-Erythrose 4-phosphate => 2-Dehydro-3-deoxy-D-arabino-heptonate 7-phosphate. Reaction R01826. No gene is listed for this step.
2) 2-Dehydro-3-deoxy-D-arabino-heptonate 7-phosphate => 3-Dehydroquinate. 2-Dehydro-3-deoxy-D-arabino-heptonate 7-phosphate <=> 3-Dehydroquinate + Orthophosphate (R03083, EC 4.2.3.4). Catalysed by 3-dehydroquinate synthase: aroB (NYR17_05900).
3) 3-Dehydroquinate <=> 3-Dehydroshikimate. 3-Dehydroquinate <=> 3-Dehydroshikimate + H2O (R03084, EC 4.2.1.10). Catalysed by 3-dehydroquinate dehydratase II: aroQ (NYR17_09350).
4) 3-Dehydroshikimate <=> Shikimate. Reaction R02413. No gene is listed for this step.
5) Shikimate => Shikimate 3-phosphate. ATP + Shikimate <=> ADP + Shikimate 3-phosphate (R02412, EC 2.7.1.71). Catalysed by shikimate kinase: NYR17_03630.
6) Shikimate 3-phosphate <=> 5-O-(1-Carboxyvinyl)-3-phosphoshikimate. Phosphoenolpyruvate + Shikimate 3-phosphate <=> Orthophosphate + 5-O-(1-Carboxyvinyl)-3-phosphoshikimate (R03460, EC 2.5.1.19). Catalysed by 3-phosphoshikimate 1-carboxyvinyltransferase: NYR17_03145.
7) 5-O-(1-Carboxyvinyl)-3-phosphoshikimate => Chorismate. 5-O-(1-Carboxyvinyl)-3-phosphoshikimate <=> Chorismate + Orthophosphate (R01714, EC 4.2.3.5). Catalysed by chorismate synthase: aroC (NYR17_08730).

Phenylalanine biosynthesis, chorismate => phenylpyruvate => phenylalanine (module M00024, partly present)
1) Chorismate <=> Prephenate (R01715, EC 5.4.99.5). Catalysed by chorismate mutase: NYR17_07145.
2) Prephenate => Phenylpyruvate. Prephenate <=> Phenylpyruvate + H2O + CO2 (R01373, EC 4.2.1.51). Catalysed by prephenate dehydratase: pheA (NYR17_07710).
3) Phenylpyruvate <=> L-Phenylalanine. L-Phenylalanine + 2-Oxoglutarate <=> Phenylpyruvate + L-Glutamate (R00694, EC 2.6.1.1). Catalysed by aspartate aminotransferase: NYR17_04410, NYR17_06515, NYR17_01700.

Tyrosine biosynthesis, chorismate => HPP => tyrosine (module M00025, partly present)
1) Chorismate <=> Prephenate. Reaction R01715 (NYR17_07145), as in step 1 of module M00024.
2) Prephenate <=> 3-(4-Hydroxyphenyl)pyruvate. Prephenate + NAD+ <=> 3-(4-Hydroxyphenyl)pyruvate + CO2 + NADH + H+ (R01728, EC 1.3.1.12). Catalysed by prephenate dehydrogenase: NYR17_05115.
3) 3-(4-Hydroxyphenyl)pyruvate <=> L-Tyrosine. L-Tyrosine + 2-Oxoglutarate <=> 3-(4-Hydroxyphenyl)pyruvate + L-Glutamate (R00734, EC 2.6.1.1). Catalysed by aspartate aminotransferase: NYR17_04410, NYR17_06515, NYR17_01700.

Further reactions
* L-Arogenate => L-Phenylalanine. L-Arogenate <=> L-Phenylalanine + H2O + CO2 (R00691, EC 4.2.1.51). Catalysed by prephenate dehydratase: pheA.
* Indoleglycerol phosphate <=> Indole. Indoleglycerol phosphate <=> Indole + D-Glyceraldehyde 3-phosphate (R02340, EC 4.2.1.20). Catalysed by tryptophan synthase alpha chain: trpA; tryptophan synthase beta chain: trpB.
* Indole => L-Tryptophan. L-Serine + Indole <=> L-Tryptophan + H2O (R00674, EC 4.2.1.20). Catalysed by tryptophan synthase alpha chain: trpA; tryptophan synthase beta chain: trpB.

Modules complete in this genome
* Tryptophan biosynthesis, chorismate => tryptophan (M00023)
